Protein neddylation in Eremothecium gossypii ATCC 10895

Class: Protein modification. Proteins placed by automatic annotation (unreviewed entries).

Other members. Genes: AGOS_AGL005W (Q750F9), AGOS_ADL333C (Q75B99)
